A KEGG organism pathway
Organism: Lolium rigidum (rigid ryegrass) (Eukaryotes > Plants > Monocots > Grass family)
Genes are placed on KEGG's reference pathway by orthology. The organism may not use every step.

Reaction sequence 1 (genes listed for only part of it):
(1) (6Z,9Z,12Z,15Z,18Z,21Z)-Tetracosahexaenoyl-CoA => (2E,6Z,9Z,12Z,15Z,18Z,21Z)-Tetracosaheptaenoyl-CoA. (6Z,9Z,12Z,15Z,18Z,21Z)-Tetracosahexaenoyl-CoA + Oxygen <=> (2E,6Z,9Z,12Z,15Z,18Z,21Z)-Tetracosaheptaenoyl-CoA + Hydrogen peroxide (R07934, EC 1.3.3.6). Catalysed by acyl-CoA oxidase: 124646663, 124646664, 124684967, 124684983, 124691945, 124691972, 124692279, 124692298, 124702963, 124702982, 124707255.
(2) (2E,6Z,9Z,12Z,15Z,18Z,21Z)-Tetracosaheptaenoyl-CoA => (3R,6Z,9Z,12Z,15Z,18Z,21Z)-3-Hydroxytetracosahexaenoyl-CoA. Reaction R07935. No gene is listed for this step.
(3) (3R,6Z,9Z,12Z,15Z,18Z,21Z)-3-Hydroxytetracosahexaenoyl-CoA => (6Z,9Z,12Z,15Z,18Z,21Z)-3-Oxotetracosahexaenoyl-CoA. Reaction R07936. No gene is listed for this step.
(4) (6Z,9Z,12Z,15Z,18Z,21Z)-3-Oxotetracosahexaenoyl-CoA => (4Z,7Z,10Z,13Z,16Z,19Z)-Docosahexaenoyl-CoA. (4Z,7Z,10Z,13Z,16Z,19Z)-Docosahexaenoyl-CoA + Acetyl-CoA <=> CoA + (6Z,9Z,12Z,15Z,18Z,21Z)-3-Oxotetracosahexaenoyl-CoA (R07937, EC 2.3.1.16). Catalysed by acetyl-CoA acyltransferase 1: 124650647, 124691063, 124693535.
(5) New starting compound: (6Z,9Z,12Z,15Z,18Z)-Tetracosapentaenoyl-CoA => (2E,6Z,9Z,12Z,15Z,18Z)-Tetracosahexaenoyl-CoA. (6Z,9Z,12Z,15Z,18Z)-Tetracosapentaenoyl-CoA + Oxygen <=> (2E,6Z,9Z,12Z,15Z,18Z)-Tetracosahexaenoyl-CoA + Hydrogen peroxide (R07950, EC 1.3.3.6). Catalysed by acyl-CoA oxidase: 124646663, 124646664, 124684967, 124684983, 124691945, 124691972, 124692279, 124692298, 124702963, 124702982, 124707255.
(6) (2E,6Z,9Z,12Z,15Z,18Z)-Tetracosahexaenoyl-CoA => (3R,6Z,9Z,12Z,15Z,18Z)-3-Hydroxytetracosapentaenoyl-CoA. Reaction R07951. No gene is listed for this step.
(7) (3R,6Z,9Z,12Z,15Z,18Z)-3-Hydroxytetracosapentaenoyl-CoA => (6Z,9Z,12Z,15Z,18Z)-3-Oxotetracosapentaenoyl-CoA. Reaction R07952. No gene is listed for this step.
(8) (6Z,9Z,12Z,15Z,18Z)-3-Oxotetracosapentaenoyl-CoA => (4Z,7Z,10Z,13Z,16Z)-Docosapentaenoyl-CoA. (4Z,7Z,10Z,13Z,16Z)-Docosapentaenoyl-CoA + Acetyl-CoA <=> CoA + (6Z,9Z,12Z,15Z,18Z)-3-Oxotetracosapentaenoyl-CoA (R07953, EC 2.3.1.16). Catalysed by acetyl-CoA acyltransferase 1: 124650647, 124691063, 124693535.

Further reactions:
* (4Z,7Z,10Z,13Z,16Z,19Z)-Docosahexaenoyl-CoA => (4Z,7Z,10Z,13Z,16Z,19Z)-Docosahexaenoic acid. (4Z,7Z,10Z,13Z,16Z,19Z)-Docosahexaenoyl-CoA + H2O <=> CoA + (4Z,7Z,10Z,13Z,16Z,19Z)-Docosahexaenoic acid (R08180, EC 3.1.2.2). Catalysed by acyl-coenzyme A thioesterase 1/2/4: 124670792, 124676523.
* Palmitoyl-CoA => Hexadecanoic acid. Palmitoyl-CoA + H2O <=> CoA + Hexadecanoic acid (R01274, EC 3.1.2.2). Catalysed by acyl-coenzyme A thioesterase 1/2/4: 124670792, 124676523.
* 3-Oxostearoyl-CoA + NADPH + H+ => NADP+ + 3-Hydroxyoctadecanoyl-CoA. 3-Oxostearoyl-CoA + NADPH + H+ <=> 3-Hydroxyoctadecanoyl-CoA + NADP+ (R07759, EC 1.1.1.330). Catalysed by 17beta-estradiol 17-dehydrogenase / very-long-chain 3-oxoacyl-CoA reductase: 124647350, 124647829, 124647918, 124670795, 124671804, 124678114, 124689279, 124692690, 124695791, 124695800.
* 3-Hydroxyoctadecanoyl-CoA => (2E)-Octadecenoyl-CoA. 3-Hydroxyoctadecanoyl-CoA <=> (2E)-Octadecenoyl-CoA + H2O (R07760, EC 4.2.1.134). Catalysed by very-long-chain (3R)-3-hydroxyacyl-CoA dehydratase: 124650367, 124650390, 124661668, 124662183, 124664471, 124668316.
* NADPH + H+ + (2E)-Octadecenoyl-CoA => Stearoyl-CoA. (2E)-Octadecenoyl-CoA + NADPH + H+ <=> Stearoyl-CoA + NADP+ (R07761, EC 1.3.1.93). Catalysed by very-long-chain enoyl-CoA reductase: 124661298, 124665172.
* Oleoyl-CoA => (9Z)-Octadecenoic acid. Oleoyl-CoA + H2O <=> CoA + (9Z)-Octadecenoic acid (R08176, EC 3.1.2.2). Catalysed by acyl-coenzyme A thioesterase 1/2/4: 124670792, 124676523.
* Links Oleoyl-CoA and Linoleoyl-CoA. Oleoyl-CoA + 2 Ferrocytochrome b5 + Oxygen + 2 H+ <=> Linoleoyl-CoA + 2 Ferricytochrome b5 + 2 H2O (R11043, EC 1.14.19.6). Catalysed by omega-6 fatty acid desaturase / acyl-lipid omega-6 desaturase (Delta-12 desaturase): 124692997.
* gamma-Linolenoyl-CoA => (6Z,9Z,12Z)-Octadecatrienoic acid. gamma-Linolenoyl-CoA + H2O <=> CoA + (6Z,9Z,12Z)-Octadecatrienoic acid (R08181, EC 3.1.2.2). Catalysed by acyl-coenzyme A thioesterase 1/2/4: 124670792, 124676523.
* Linoleoyl-CoA => Linoleate. Linoleoyl-CoA + H2O <=> CoA + Linoleate (R08177, EC 3.1.2.2). Catalysed by acyl-coenzyme A thioesterase 1/2/4: 124670792, 124676523.
* (9Z,12Z,15Z)-Octadecatrienoyl-CoA => (9Z,12Z,15Z)-Octadecatrienoic acid. (9Z,12Z,15Z)-Octadecatrienoyl-CoA + H2O <=> CoA + (9Z,12Z,15Z)-Octadecatrienoic acid (R08178, EC 3.1.2.2). Catalysed by acyl-coenzyme A thioesterase 1/2/4: 124670792, 124676523.
* Stearoyl-CoA => Octadecanoic acid. Stearoyl-CoA + H2O <=> CoA + Octadecanoic acid (R08174, EC 3.1.2.2). Catalysed by acyl-coenzyme A thioesterase 1/2/4: 124670792, 124676523.
* Eicosanoyl-CoA => Icosanoic acid. Eicosanoyl-CoA + H2O <=> CoA + Icosanoic acid (R08175, EC 3.1.2.2). Catalysed by acyl-coenzyme A thioesterase 1/2/4: 124670792, 124676523.
* (5Z,8Z,11Z,14Z,17Z)-Icosapentaenoyl-CoA => (5Z,8Z,11Z,14Z,17Z)-Icosapentaenoic acid. (5Z,8Z,11Z,14Z,17Z)-Icosapentaenoyl-CoA + H2O <=> CoA + (5Z,8Z,11Z,14Z,17Z)-Icosapentaenoic acid (R08179, EC 3.1.2.2). Catalysed by acyl-coenzyme A thioesterase 1/2/4: 124670792, 124676523.
* 8,11,14-Eicosatrienoyl-CoA => Dihomo-gamma-linolenate. 8,11,14-Eicosatrienoyl-CoA + H2O <=> CoA + Dihomo-gamma-linolenate (R08182, EC 3.1.2.2). Catalysed by acyl-coenzyme A thioesterase 1/2/4: 124670792, 124676523.
* Arachidonyl-CoA => Arachidonate. Arachidonyl-CoA + H2O <=> CoA + Arachidonate (R08183, EC 3.1.2.2). Catalysed by acyl-coenzyme A thioesterase 1/2/4: 124670792, 124676523.

The pathway described above: Biosynthesis of unsaturated fatty acids - Lolium rigidum (rigid ryegrass)
KEGG pathway lrd01040
Class: Metabolism > Lipid metabolism

Modules complete in this genome:
* Fatty acid elongation in endoplasmic reticulum (M00415)
